Pathway: beta-Lactam resistance - Seohaeicola sp. tig00000074
KEGG pathway seoh01501
Organism: Seohaeicola sp. tig00000074 (Prokaryotes > Bacteria > Alphaproteobacteria > Seohaeicola)
Derived from the reference map by orthology, which does not show that the pathway is active here.
Only part of this genome's gene assignments is listed here.
Class: Human Diseases > Drug resistance: antimicrobial

The beta-lactam antibiotics are the most widely used group of antibiotics, which exert their effect by interfering with the structural crosslinking of peptidoglycans in bacterial cell walls. Over the past decades, a rapid increase in the number of beta-lactam-resistant clinical isolates is observed. Bacterial resistance to beta-lactam antibiotics can be achieved by any of the following strategies: producing inactivating enzymes called beta-lactamases, altering the beta-lactam targets of penicillin-binding proteins (PBPs), reducing transport of beta-lactams into the periplasmic space via changes in porins, and using the mechanisms for exclusion of beta-lactams by way of efflux pumps. Resistance may result from intrinsic properties of organisms, through gene mutations, and through plasmid- and transposon-specified genes.

[Interactions and regulation (reference wiring, genes placed by orthology)]
- Key: -> activation, -| inhibition, => induced expression, =| repressed expression, --- binding, -+- dissociation, ..> indirect effect, -/- lost interaction, ... state change.
- beta-Lactam antibiotics -| ACMUJL_19640 [mrcA]; mrdA

[Genes]
- nagZ (ACMUJL_19815): beta-N-acetylhexosaminidase [K01207; EC 3.2.1.52]
- ACMUJL_19640: penicillin-binding protein 1A [K05366; EC 2.4.99.28, 3.4.16.4]
- mrdA (ACMUJL_06745): penicillin-binding protein 2 [K05515; EC 3.4.16.4]
